CTP biosynthesis via de novo pathway in Habropoda laboriosa

Class: Pyrimidine metabolism. Proteins placed by automatic annotation (unreviewed entries).

Sub-pathway: CTP from UDP
Step 2 of 2: CTP synthase (glutamine hydrolyzing) (EC 6.3.4.2). Genes: WH47_09908 (A0A0L7R3B8)
  UTP + L-glutamine + ATP + H2O = CTP + L-glutamate + ADP + phosphate + 2 H(+) [RHEA:26426]
